One subsystem of EMBL GEMs Bradyrhizobium lablabi GAS499, a genome-scale metabolic model of Bradyrhizobium lablabi GAS499: 8 reactions and 10 genes.
The model file names no subsystems; reactions are grouped by the subsystem or pathway that their identifiers have in BiGG, VMH, KEGG or MetaCyc, so a group may be only a fragment of its pathway.

1. Isocitrate lyase, EC 4.1.3.1
   Isocitrate → Glyoxylate + Succinate  (cytosol)
   Genes: WP_079545466.1

2. Malate synthase, EC 2.3.3.9
   Acetyl-CoA + Glyoxylate + H2O → CoA + H+ + L-Malate  (cytosol)
   Genes: WP_079538817.1

3. Malic enzyme (NAD), EC 1.1.1.39
   L-Malate + NAD+ → CO2 + NADH + Pyruvate  (cytosol)
   Genes: WP_079541477.1 or WP_079543993.1

4. Malic enzyme (NADP), EC 1.1.1.40
   L-Malate + NADP+ → CO2 + NADPH + Pyruvate  (cytosol)
   Genes: WP_079536364.1

5. Inorganic diphosphatase, EC 3.6.1.1
   H2O + Diphosphate → H+ + 2 Phosphate  (cytosol)
   Genes: WP_079536583.1 or WP_079540625.1 or WP_079544408.1

6. Inorganic triphosphatase, EC 3.6.1.25
   H2O + Inorganic triphosphate → H+ + Phosphate + Diphosphate  (cytosol)
   Genes: WP_079536583.1 or WP_079544408.1

7. Phosphoenolpyruvate carboxylase, EC 4.1.1.31
   CO2 + H2O + Phosphoenolpyruvate → H+ + Oxaloacetate + Phosphate  (cytosol)
   Genes: WP_079537496.1

8. Phosphoenolpyruvate carboxykinase, EC 4.1.1.49
   ATP + Oxaloacetate → ADP + CO2 + Phosphoenolpyruvate  (cytosol)
   Genes: WP_079537741.1

Genes: WP_079545466.1, WP_079538817.1, WP_079541477.1, WP_079543993.1, WP_079536364.1, WP_079536583.1, WP_079540625.1, WP_079544408.1, WP_079537496.1, WP_079537741.1

Subsystem: Anaplerotic Reactions